A KEGG organism pathway
Organism: Hemitrygon akajei (red stingray) (Eukaryotes > Animals > other Vertebrates > Cartilaginous fishes)
Genes are placed on KEGG's reference pathway by orthology. The organism may not use every step.

Reactions
* OPC8-CoA => trans-2-Enoyl-OPC8-CoA. OPC8-CoA + FAD <=> trans-2-Enoyl-OPC8-CoA + FADH2 (R07888, EC 1.3.3.6). Catalysed by acyl-CoA oxidase: acox1 (140714961), acox3 (140726538).
* OPC6-CoA => trans-2-Enoyl-OPC6-CoA. OPC6-CoA + FAD <=> trans-2-Enoyl-OPC6-CoA + FADH2 (R07892, EC 1.3.3.6). Catalysed by acyl-CoA oxidase: acox1, acox3.
* OPC4-CoA => trans-2-Enoyl-OPC4-CoA. OPC4-CoA + FAD <=> trans-2-Enoyl-OPC4-CoA + FADH2 (R07896, EC 1.3.3.6). Catalysed by acyl-CoA oxidase: acox1, acox3.
* (9Z,12Z,15Z)-Octadecatrienoic acid => Stearidonic acid. (9Z,12Z,15Z)-Octadecatrienoic acid + Reduced acceptor + Oxygen <=> Stearidonic acid + Acceptor + 2 H2O (R07861, EC 1.14.19.-). Catalysed by acyl-CoA 6-desaturase (Delta-6 desaturase): 140729523.
* Phosphatidylcholine => (9Z,12Z,15Z)-Octadecatrienoic acid. Phosphatidylcholine + H2O <=> 1-Acyl-sn-glycero-3-phosphocholine + (9Z,12Z,15Z)-Octadecatrienoic acid (R07859, EC 3.1.1.4). Catalysed by secretory phospholipase A2: 140738248; phospholipase B1, membrane-associated: plb1 (140732653); cytosolic phospholipase A2: 140737090; calcium-independent phospholipase A2: pla2g6 (140719076).

Name of this pathway: alpha-Linolenic acid metabolism - Hemitrygon akajei (red stingray)
KEGG pathway haka00592
Class: Metabolism > Lipid metabolism
